# RNA degradation - Aliisedimentitalea scapharcae
KEGG pathway asca03018
Organism: Aliisedimentitalea scapharcae (Prokaryotes > Bacteria > Alphaproteobacteria > Aliisedimentitalea)
Projected from a reference pathway through KEGG orthologs, so not all of it need apply to this organism.
Class: Genetic Information Processing > Folding, sorting and degradation

[Genes]
  QEZ52_18005: RNA pyrophosphohydrolase [K08311; EC 3.6.1.-]
  QEZ52_12025: Rne/Rng family ribonuclease [K08300; EC 3.1.26.12]
  eno (QEZ52_10640): (GenBank) phosphopyruvate hydratase [K01689; EC 4.2.1.11]
  pnp (QEZ52_20480): (GenBank) polyribonucleotide nucleotidyltransferase [K00962; EC 2.7.7.8]
  QEZ52_02135: DEAD/DEAH box helicase [K11927; EC 5.6.2.7]
  rnr (QEZ52_00610): (GenBank) ribonuclease R [K12573; EC 3.1.13.1]
  QEZ52_03100: DEAD/DEAH box helicase [K05592; EC 5.6.2.7]
  recQ (QEZ52_19560): (GenBank) DNA helicase RecQ [K03654; EC 5.6.2.4]
  rho (QEZ52_01305): (GenBank) transcription termination factor Rho [K03628]
  QEZ52_14420: ribonuclease J [K12574; EC 3.1.-.-]
  dnaK (QEZ52_01600): (GenBank) molecular chaperone DnaK [K04043]
  groL (QEZ52_08275): (GenBank) chaperonin GroEL [K04077; EC 5.6.1.7]
  hfq (QEZ52_12440): (GenBank) RNA chaperone Hfq [K03666]
  ppk2 (QEZ52_04415): (GenBank) polyphosphate kinase 2 [K22468; EC 2.7.4.34]
  ppk2 (QEZ52_11500): (GenBank) polyphosphate kinase 2 [K22468; EC 2.7.4.34]
  ppk2 (QEZ52_15810): (GenBank) polyphosphate kinase 2 [K22468; EC 2.7.4.34]
  QEZ52_01445: CCA tRNA nucleotidyltransferase [K00970; EC 2.7.7.19]
